External stimuli response > salinity > SOS (Salt Overly Sensitive) signalling pathway > SOS3-SOS2 signalling > calcium-dependent regulatory protein (SCaBP8/CBL10)
Oryza brachyantha, MapMan bin assignment (PLAZA 5.0)

Identifier: 26.6.1.1.3
Parent bin: External stimuli response > salinity > SOS (Salt Overly Sensitive) signalling pathway > SOS3-SOS2 signalling

Genes assigned to this bin (1):
- LOC102716732 (calcineurin B-like protein 9)
